Organism: [Clostridium] cellulosi. Proteins placed by automatic annotation (unreviewed entries).

Sub-pathway: isocitrate from oxaloacetate
Step 1 of 2: citrate synthase (unknown stereospecificity) (EC 2.3.3.16); citrate (Si)-synthase (EC 2.3.3.1). Genes: CCDG5_0538 (A0A078KRB3)
  oxaloacetate + acetyl-CoA + H2O = citrate + CoA + H(+) [RHEA:16845]

Not placed at a step:
Other members. Genes: CCDG5_1614 (A0A078KQB4)

Pathway: tricarboxylic acid cycle (carbohydrate metabolism) in [Clostridium] cellulosi.
